Organism: Chenopodium quinoa
Source: MapMan bin assignment (MapMan store resource 546)

Genes assigned to this bin (2):
- aur62010844-ra
- aur62019843-ra

MapMan bin: Photosynthesis > photophosphorylation > chlororespiration > NADH dehydrogenase-like (NDH) complex > electron donor-binding subcomplex E > component NdhS
Identifier: 1.1.8.1.5.1
Parent bin: Photosynthesis > photophosphorylation > chlororespiration > NADH dehydrogenase-like (NDH) complex > electron donor-binding subcomplex E
